gene08483-v1.0-hybrid targets (part 1 of 2)
Fragaria vesca, PlantRegMap

Method: promoter motif matches that lie in conserved elements or pass the FunTFBS conservation filter

Targets with a functional binding site (FunTFBS) (682):
gene00276-v1.0-hybrid, gene00389-v1.0-hybrid, gene00410-v1.0-hybrid, gene00446-v1.0-hybrid, gene00454-v1.0-hybrid, gene00553-v1.0-hybrid, gene00554-v1.0-hybrid, gene00573-v1.0-hybrid, gene00581-v1.0-hybrid, gene00600-v1.0-hybrid, gene00628-v1.0-hybrid, gene00690-v1.0-hybrid, gene00716-v1.0-hybrid, gene00745-v1.0-hybrid, gene00798-v1.0-hybrid, gene00809-v1.0-hybrid, gene00954-v1.0-hybrid, gene00971-v1.0-hybrid, gene01146-v1.0-hybrid, gene01163-v1.0-hybrid, gene01214-v1.0-hybrid, gene01258-v1.0-hybrid, gene01259-v1.0-hybrid, gene01315-v1.0-hybrid, gene01331-v1.0-hybrid,
gene01441-v1.0-hybrid, gene01450-v1.0-hybrid, gene01457-v1.0-hybrid, gene01489-v1.0-hybrid, gene01528-v1.0-hybrid, gene01555-v1.0-hybrid, gene01585-v1.0-hybrid, gene01601-v1.0-hybrid, gene01610-v1.0-hybrid, gene01757-v1.0-hybrid, gene01761-v1.0-hybrid, gene01762-v1.0-hybrid, gene01893-v1.0-hybrid, gene02016-v1.0-hybrid, gene02017-v1.0-hybrid, gene02019-v1.0-hybrid, gene02036-v1.0-hybrid, gene02037-v1.0-hybrid, gene02087-v1.0-hybrid, gene02128-v1.0-hybrid, gene02177-v1.0-hybrid, gene02203-v1.0-hybrid, gene02209-v1.0-hybrid, gene02240-v1.0-hybrid, gene02315-v1.0-hybrid,
gene02362-v1.0-hybrid, gene02455-v1.0-hybrid, gene02465-v1.0-hybrid, gene02470-v1.0-hybrid, gene02487-v1.0-hybrid, gene02490-v1.0-hybrid, gene02506-v1.0-hybrid, gene02524-v1.0-hybrid, gene02540-v1.0-hybrid, gene02617-v1.0-hybrid, gene02643-v1.0-hybrid, gene02686-v1.0-hybrid, gene02692-v1.0-hybrid, gene02729-v1.0-hybrid, gene03061-v1.0-hybrid, gene03062-v1.0-hybrid, gene03083-v1.0-hybrid, gene03196-v1.0-hybrid, gene03278-v1.0-hybrid, gene03279-v1.0-hybrid, gene03328-v1.0-hybrid, gene03485-v1.0-hybrid, gene03553-v1.0-hybrid, gene03569-v1.0-hybrid, gene03583-v1.0-hybrid,
gene03607-v1.0-hybrid, gene03608-v1.0-hybrid, gene03668-v1.0-hybrid, gene03725-v1.0-hybrid, gene03798-v1.0-hybrid, gene03825-v1.0-hybrid, gene03868-v1.0-hybrid, gene03982-v1.0-hybrid, gene04229-v1.0-hybrid, gene04379-v1.0-hybrid, gene04425-v1.0-hybrid, gene04441-v1.0-hybrid, gene04786-v1.0-hybrid, gene04787-v1.0-hybrid, gene04797-v1.0-hybrid, gene04812-v1.0-hybrid, gene04892-v1.0-hybrid, gene05018-v1.0-hybrid, gene05019-v1.0-hybrid, gene05046-v1.0-hybrid, gene05164-v1.0-hybrid, gene05175-v1.0-hybrid, gene05176-v1.0-hybrid, gene05177-v1.0-hybrid, gene05191-v1.0-hybrid,
gene05263-v1.0-hybrid, gene05296-v1.0-hybrid, gene05400-v1.0-hybrid, gene05401-v1.0-hybrid, gene05415-v1.0-hybrid, gene05652-v1.0-hybrid, gene05673-v1.0-hybrid, gene05698-v1.0-hybrid, gene05750-v1.0-hybrid, gene05751-v1.0-hybrid, gene05832-v1.0-hybrid, gene05970-v1.0-hybrid, gene06065-v1.0-hybrid, gene06098-v1.0-hybrid, gene06153-v1.0-hybrid, gene06319-v1.0-hybrid, gene06335-v1.0-hybrid, gene06440-v1.0-hybrid, gene06457-v1.0-hybrid, gene06534-v1.0-hybrid, gene06588-v1.0-hybrid, gene06626-v1.0-hybrid, gene06627-v1.0-hybrid, gene06763-v1.0-hybrid, gene06817-v1.0-hybrid,
gene07060-v1.0-hybrid, gene07069-v1.0-hybrid, gene07355-v1.0-hybrid, gene07453-v1.0-hybrid, gene07496-v1.0-hybrid, gene07498-v1.0-hybrid, gene07563-v1.0-hybrid, gene07742-v1.0-hybrid, gene07835-v1.0-hybrid, gene07840-v1.0-hybrid, gene07892-v1.0-hybrid, gene07904-v1.0-hybrid, gene07936-v1.0-hybrid, gene08054-v1.0-hybrid, gene08069-v1.0-hybrid, gene08105-v1.0-hybrid, gene08188-v1.0-hybrid, gene08199-v1.0-hybrid, gene08240-v1.0-hybrid, gene08250-v1.0-hybrid, gene08285-v1.0-hybrid, gene08293-v1.0-hybrid, gene08299-v1.0-hybrid, gene08371-v1.0-hybrid, gene08415-v1.0-hybrid,
gene08416-v1.0-hybrid, gene08480-v1.0-hybrid, gene08514-v1.0-hybrid, gene08625-v1.0-hybrid, gene08702-v1.0-hybrid, gene08704-v1.0-hybrid, gene08740-v1.0-hybrid, gene08748-v1.0-hybrid, gene08755-v1.0-hybrid, gene08757-v1.0-hybrid, gene08779-v1.0-hybrid, gene08811-v1.0-hybrid, gene08880-v1.0-hybrid, gene08912-v1.0-hybrid, gene08917-v1.0-hybrid, gene09002-v1.0-hybrid, gene09022-v1.0-hybrid, gene09023-v1.0-hybrid, gene09085-v1.0-hybrid, gene09155-v1.0-hybrid, gene09232-v1.0-hybrid, gene09283-v1.0-hybrid, gene09325-v1.0-hybrid, gene09327-v1.0-hybrid, gene09363-v1.0-hybrid,
gene09389-v1.0-hybrid, gene09438-v1.0-hybrid, gene09523-v1.0-hybrid, gene09524-v1.0-hybrid, gene09528-v1.0-hybrid, gene09553-v1.0-hybrid, gene09578-v1.0-hybrid, gene09641-v1.0-hybrid, gene09667-v1.0-hybrid, gene09722-v1.0-hybrid, gene09770-v1.0-hybrid, gene09872-v1.0-hybrid, gene10038-v1.0-hybrid, gene10041-v1.0-hybrid, gene10055-v1.0-hybrid, gene10094-v1.0-hybrid, gene10128-v1.0-hybrid, gene10418-v1.0-hybrid, gene10419-v1.0-hybrid, gene10469-v1.0-hybrid, gene10508-v1.0-hybrid, gene10510-v1.0-hybrid, gene10511-v1.0-hybrid, gene10695-v1.0-hybrid, gene10737-v1.0-hybrid,
gene10789-v1.0-hybrid, gene10795-v1.0-hybrid, gene10871-v1.0-hybrid, gene10941-v1.0-hybrid, gene10980-v1.0-hybrid, gene11006-v1.0-hybrid, gene11007-v1.0-hybrid, gene11036-v1.0-hybrid, gene11067-v1.0-hybrid, gene11095-v1.0-hybrid, gene11108-v1.0-hybrid, gene11159-v1.0-hybrid, gene11166-v1.0-hybrid, gene11170-v1.0-hybrid, gene11196-v1.0-hybrid, gene11261-v1.0-hybrid, gene11281-v1.0-hybrid, gene11329-v1.0-hybrid, gene11343-v1.0-hybrid, gene11472-v1.0-hybrid, gene11476-v1.0-hybrid, gene11505-v1.0-hybrid, gene11511-v1.0-hybrid, gene11513-v1.0-hybrid, gene11606-v1.0-hybrid,
gene11662-v1.0-hybrid, gene11706-v1.0-hybrid, gene11763-v1.0-hybrid, gene11819-v1.0-hybrid, gene11877-v1.0-hybrid, gene12050-v1.0-hybrid, gene12081-v1.0-hybrid, gene12089-v1.0-hybrid, gene12115-v1.0-hybrid, gene12133-v1.0-hybrid, gene12176-v1.0-hybrid, gene12216-v1.0-hybrid, gene12224-v1.0-hybrid, gene12231-v1.0-hybrid, gene12273-v1.0-hybrid, gene12411-v1.0-hybrid, gene12437-v1.0-hybrid, gene12594-v1.0-hybrid, gene12638-v1.0-hybrid, gene12642-v1.0-hybrid, gene12649-v1.0-hybrid, gene12660-v1.0-hybrid, gene12688-v1.0-hybrid, gene12745-v1.0-hybrid, gene12755-v1.0-hybrid,
gene12769-v1.0-hybrid, gene12793-v1.0-hybrid, gene12886-v1.0-hybrid, gene13024-v1.0-hybrid, gene13394-v1.0-hybrid, gene13411-v1.0-hybrid, gene13430-v1.0-hybrid, gene13444-v1.0-hybrid, gene13487-v1.0-hybrid, gene13578-v1.0-hybrid, gene13589-v1.0-hybrid, gene13677-v1.0-hybrid, gene13726-v1.0-hybrid, gene13728-v1.0-hybrid, gene13762-v1.0-hybrid, gene13815-v1.0-hybrid, gene13830-v1.0-hybrid, gene13898-v1.0-hybrid, gene13911-v1.0-hybrid, gene14021-v1.0-hybrid, gene14105-v1.0-hybrid, gene14113-v1.0-hybrid, gene14128-v1.0-hybrid, gene14186-v1.0-hybrid, gene14270-v1.0-hybrid,
gene14271-v1.0-hybrid, gene14297-v1.0-hybrid, gene14388-v1.0-hybrid, gene14390-v1.0-hybrid, gene14431-v1.0-hybrid, gene14471-v1.0-hybrid, gene14535-v1.0-hybrid, gene14555-v1.0-hybrid, gene14556-v1.0-hybrid, gene14577-v1.0-hybrid, gene14583-v1.0-hybrid, gene14666-v1.0-hybrid, gene14780-v1.0-hybrid, gene14781-v1.0-hybrid, gene14788-v1.0-hybrid, gene14792-v1.0-hybrid, gene14807-v1.0-hybrid, gene14825-v1.0-hybrid, gene14891-v1.0-hybrid, gene14894-v1.0-hybrid, gene14913-v1.0-hybrid, gene15018-v1.0-hybrid, gene15019-v1.0-hybrid, gene15026-v1.0-hybrid, gene15035-v1.0-hybrid,
gene15073-v1.0-hybrid, gene15093-v1.0-hybrid, gene15105-v1.0-hybrid, gene15115-v1.0-hybrid, gene15116-v1.0-hybrid, gene15131-v1.0-hybrid, gene15156-v1.0-hybrid, gene15190-v1.0-hybrid, gene15201-v1.0-hybrid, gene15357-v1.0-hybrid, gene15389-v1.0-hybrid, gene15428-v1.0-hybrid, gene15495-v1.0-hybrid, gene15496-v1.0-hybrid, gene15510-v1.0-hybrid, gene15553-v1.0-hybrid, gene15677-v1.0-hybrid, gene15873-v1.0-hybrid, gene15905-v1.0-hybrid, gene15915-v1.0-hybrid, gene15934-v1.0-hybrid, gene15973-v1.0-hybrid, gene15996-v1.0-hybrid, gene15997-v1.0-hybrid, gene16025-v1.0-hybrid,
gene16027-v1.0-hybrid, gene16047-v1.0-hybrid, gene16092-v1.0-hybrid, gene16148-v1.0-hybrid, gene16200-v1.0-hybrid, gene16221-v1.0-hybrid, gene16288-v1.0-hybrid, gene16333-v1.0-hybrid, gene16338-v1.0-hybrid, gene16354-v1.0-hybrid, gene16377-v1.0-hybrid, gene16431-v1.0-hybrid, gene16528-v1.0-hybrid, gene16658-v1.0-hybrid, gene16680-v1.0-hybrid, gene16706-v1.0-hybrid, gene16729-v1.0-hybrid, gene16777-v1.0-hybrid, gene16801-v1.0-hybrid, gene16808-v1.0-hybrid, gene16812-v1.0-hybrid, gene16908-v1.0-hybrid, gene16919-v1.0-hybrid, gene16979-v1.0-hybrid, gene17134-v1.0-hybrid,
gene17224-v1.0-hybrid, gene17241-v1.0-hybrid, gene17308-v1.0-hybrid, gene17309-v1.0-hybrid, gene17318-v1.0-hybrid, gene17380-v1.0-hybrid, gene17486-v1.0-hybrid, gene17521-v1.0-hybrid, gene17524-v1.0-hybrid, gene17648-v1.0-hybrid, gene17762-v1.0-hybrid, gene17800-v1.0-hybrid, gene17836-v1.0-hybrid, gene17861-v1.0-hybrid, gene17862-v1.0-hybrid, gene17867-v1.0-hybrid, gene17881-v1.0-hybrid, gene18025-v1.0-hybrid, gene18027-v1.0-hybrid, gene18030-v1.0-hybrid, gene18083-v1.0-hybrid, gene18102-v1.0-hybrid, gene18115-v1.0-hybrid, gene18124-v1.0-hybrid, gene18170-v1.0-hybrid,
gene18183-v1.0-hybrid, gene18226-v1.0-hybrid, gene18275-v1.0-hybrid, gene18280-v1.0-hybrid, gene18299-v1.0-hybrid, gene18306-v1.0-hybrid, gene18341-v1.0-hybrid, gene18380-v1.0-hybrid, gene18383-v1.0-hybrid, gene18389-v1.0-hybrid, gene18414-v1.0-hybrid, gene18415-v1.0-hybrid, gene18465-v1.0-hybrid, gene18484-v1.0-hybrid, gene18545-v1.0-hybrid, gene18646-v1.0-hybrid, gene18837-v1.0-hybrid, gene18851-v1.0-hybrid, gene18869-v1.0-hybrid, gene18870-v1.0-hybrid, gene18887-v1.0-hybrid, gene18970-v1.0-hybrid, gene19018-v1.0-hybrid, gene19203-v1.0-hybrid, gene19349-v1.0-hybrid,
gene19664-v1.0-hybrid, gene19709-v1.0-hybrid, gene19716-v1.0-hybrid, gene19748-v1.0-hybrid, gene19771-v1.0-hybrid, gene19839-v1.0-hybrid, gene19844-v1.0-hybrid, gene19976-v1.0-hybrid, gene19977-v1.0-hybrid, gene20027-v1.0-hybrid, gene20044-v1.0-hybrid, gene20062-v1.0-hybrid, gene20073-v1.0-hybrid, gene20074-v1.0-hybrid, gene20095-v1.0-hybrid, gene20126-v1.0-hybrid, gene20152-v1.0-hybrid, gene20300-v1.0-hybrid, gene20303-v1.0-hybrid, gene20304-v1.0-hybrid, gene20421-v1.0-hybrid, gene20433-v1.0-hybrid, gene20472-v1.0-hybrid, gene20598-v1.0-hybrid, gene20686-v1.0-hybrid,
gene20698-v1.0-hybrid, gene20699-v1.0-hybrid, gene20703-v1.0-hybrid, gene20756-v1.0-hybrid, gene20809-v1.0-hybrid, gene20863-v1.0-hybrid, gene21014-v1.0-hybrid, gene21119-v1.0-hybrid, gene21124-v1.0-hybrid, gene21131-v1.0-hybrid, gene21196-v1.0-hybrid, gene21220-v1.0-hybrid, gene21265-v1.0-hybrid, gene21301-v1.0-hybrid, gene21343-v1.0-hybrid, gene21444-v1.0-hybrid, gene21663-v1.0-hybrid, gene21872-v1.0-hybrid, gene21888-v1.0-hybrid, gene21889-v1.0-hybrid, gene21963-v1.0-hybrid, gene22063-v1.0-hybrid, gene22082-v1.0-hybrid, gene22098-v1.0-hybrid, gene22148-v1.0-hybrid,
gene22176-v1.0-hybrid, gene22204-v1.0-hybrid, gene22211-v1.0-hybrid, gene22273-v1.0-hybrid, gene22297-v1.0-hybrid, gene22314-v1.0-hybrid, gene22315-v1.0-hybrid, gene22337-v1.0-hybrid, gene22380-v1.0-hybrid, gene22427-v1.0-hybrid, gene22434-v1.0-hybrid, gene22522-v1.0-hybrid, gene22528-v1.0-hybrid, gene22547-v1.0-hybrid, gene22548-v1.0-hybrid, gene22552-v1.0-hybrid, gene22590-v1.0-hybrid, gene22595-v1.0-hybrid, gene22817-v1.0-hybrid, gene22838-v1.0-hybrid, gene22887-v1.0-hybrid, gene22889-v1.0-hybrid, gene22922-v1.0-hybrid, gene22959-v1.0-hybrid, gene22960-v1.0-hybrid,
gene22974-v1.0-hybrid, gene23053-v1.0-hybrid, gene23064-v1.0-hybrid, gene23073-v1.0-hybrid, gene23076-v1.0-hybrid, gene23158-v1.0-hybrid, gene23172-v1.0-hybrid, gene23245-v1.0-hybrid, gene23248-v1.0-hybrid, gene23265-v1.0-hybrid, gene23362-v1.0-hybrid, gene23423-v1.0-hybrid, gene23427-v1.0-hybrid, gene23431-v1.0-hybrid, gene23599-v1.0-hybrid, gene23617-v1.0-hybrid, gene23663-v1.0-hybrid, gene23671-v1.0-hybrid, gene23708-v1.0-hybrid, gene23727-v1.0-hybrid, gene23733-v1.0-hybrid, gene23777-v1.0-hybrid, gene23793-v1.0-hybrid, gene23814-v1.0-hybrid, gene23840-v1.0-hybrid,
gene23877-v1.0-hybrid, gene23923-v1.0-hybrid, gene23981-v1.0-hybrid, gene23989-v1.0-hybrid, gene24008-v1.0-hybrid, gene24056-v1.0-hybrid, gene24353-v1.0-hybrid, gene24392-v1.0-hybrid, gene24407-v1.0-hybrid, gene24544-v1.0-hybrid, gene24669-v1.0-hybrid, gene24772-v1.0-hybrid, gene24795-v1.0-hybrid, gene24835-v1.0-hybrid, gene24872-v1.0-hybrid, gene24881-v1.0-hybrid, gene24894-v1.0-hybrid, gene25120-v1.0-hybrid, gene25394-v1.0-hybrid, gene25578-v1.0-hybrid, gene25644-v1.0-hybrid, gene25758-v1.0-hybrid, gene25906-v1.0-hybrid, gene25973-v1.0-hybrid, gene25985-v1.0-hybrid,
gene26094-v1.0-hybrid, gene26118-v1.0-hybrid, gene26132-v1.0-hybrid, gene26133-v1.0-hybrid, gene26175-v1.0-hybrid, gene26176-v1.0-hybrid, gene26197-v1.0-hybrid, gene26248-v1.0-hybrid, gene26436-v1.0-hybrid, gene26440-v1.0-hybrid, gene26463-v1.0-hybrid, gene26509-v1.0-hybrid, gene26537-v1.0-hybrid, gene26542-v1.0-hybrid, gene26638-v1.0-hybrid, gene26714-v1.0-hybrid, gene26748-v1.0-hybrid, gene26861-v1.0-hybrid, gene26862-v1.0-hybrid, gene26905-v1.0-hybrid, gene26980-v1.0-hybrid, gene27001-v1.0-hybrid, gene27042-v1.0-hybrid, gene27093-v1.0-hybrid, gene27331-v1.0-hybrid,
gene27368-v1.0-hybrid, gene27379-v1.0-hybrid, gene27623-v1.0-hybrid, gene27624-v1.0-hybrid, gene27657-v1.0-hybrid, gene27717-v1.0-hybrid, gene27763-v1.0-hybrid, gene27781-v1.0-hybrid, gene27827-v1.0-hybrid, gene27839-v1.0-hybrid, gene27850-v1.0-hybrid, gene27888-v1.0-hybrid, gene27900-v1.0-hybrid, gene27949-v1.0-hybrid, gene27980-v1.0-hybrid, gene27987-v1.0-hybrid, gene28098-v1.0-hybrid, gene28126-v1.0-hybrid, gene28186-v1.0-hybrid, gene28212-v1.0-hybrid, gene28253-v1.0-hybrid, gene28320-v1.0-hybrid, gene28322-v1.0-hybrid, gene28330-v1.0-hybrid, gene28374-v1.0-hybrid,
gene28415-v1.0-hybrid, gene28422-v1.0-hybrid, gene28435-v1.0-hybrid, gene28545-v1.0-hybrid, gene28663-v1.0-hybrid, gene28713-v1.0-hybrid, gene28720-v1.0-hybrid, gene28902-v1.0-hybrid, gene28935-v1.0-hybrid, gene28954-v1.0-hybrid, gene29039-v1.0-hybrid, gene29147-v1.0-hybrid, gene29195-v1.0-hybrid, gene29276-v1.0-hybrid, gene29308-v1.0-hybrid, gene29471-v1.0-hybrid, gene29514-v1.0-hybrid, gene29658-v1.0-hybrid, gene29687-v1.0-hybrid, gene29704-v1.0-hybrid, gene29711-v1.0-hybrid, gene29729-v1.0-hybrid, gene29749-v1.0-hybrid, gene29771-v1.0-hybrid, gene29791-v1.0-hybrid,
gene29931-v1.0-hybrid, gene29935-v1.0-hybrid, gene29952-v1.0-hybrid, gene29965-v1.0-hybrid, gene29985-v1.0-hybrid, gene30078-v1.0-hybrid, gene30132-v1.0-hybrid, gene30156-v1.0-hybrid, gene30157-v1.0-hybrid, gene30158-v1.0-hybrid, gene30196-v1.0-hybrid, gene30215-v1.0-hybrid, gene30354-v1.0-hybrid, gene30369-v1.0-hybrid, gene30403-v1.0-hybrid, gene30409-v1.0-hybrid, gene30447-v1.0-hybrid, gene30541-v1.0-hybrid, gene30543-v1.0-hybrid, gene30563-v1.0-hybrid, gene30597-v1.0-hybrid, gene30607-v1.0-hybrid, gene30608-v1.0-hybrid, gene30682-v1.0-hybrid, gene30725-v1.0-hybrid,
gene30810-v1.0-hybrid, gene30953-v1.0-hybrid, gene31041-v1.0-hybrid, gene31056-v1.0-hybrid, gene31111-v1.0-hybrid, gene31165-v1.0-hybrid, gene31283-v1.0-hybrid, gene31388-v1.0-hybrid, gene31428-v1.0-hybrid, gene31462-v1.0-hybrid, gene31556-v1.0-hybrid, gene31562-v1.0-hybrid, gene31596-v1.0-hybrid, gene31658-v1.0-hybrid, gene31668-v1.0-hybrid, gene31724-v1.0-hybrid, gene31794-v1.0-hybrid, gene31796-v1.0-hybrid, gene31809-v1.0-hybrid, gene31817-v1.0-hybrid, gene31843-v1.0-hybrid, gene31846-v1.0-hybrid, gene31853-v1.0-hybrid, gene31855-v1.0-hybrid, gene31882-v1.0-hybrid,
gene32126-v1.0-hybrid, gene32166-v1.0-hybrid, gene32185-v1.0-hybrid, gene32210-v1.0-hybrid, gene32240-v1.0-hybrid, gene32251-v1.0-hybrid, gene32268-v1.0-hybrid, gene32317-v1.0-hybrid, gene32322-v1.0-hybrid, gene32352-v1.0-hybrid, gene32417-v1.0-hybrid, gene32457-v1.0-hybrid, gene32482-v1.0-hybrid, gene32570-v1.0-hybrid, gene32571-v1.0-hybrid, gene32591-v1.0-hybrid, gene32629-v1.0-hybrid, gene32645-v1.0-hybrid, gene32687-v1.0-hybrid, gene33415-v1.0-hybrid, gene34042-v1.0-hybrid, gene34068-v1.0-hybrid, gene34099-v1.0-hybrid, gene34462-v1.0-hybrid, gene34572-v1.0-hybrid,
gene34580-v1.0-hybrid, gene34595-v1.0-hybrid, gene34634-v1.0-hybrid, gene34653-v1.0-hybrid, gene34883-v1.0-hybrid, gene34972-v1.0-hybrid, gene35078-v1.0-hybrid

Targets with a motif in a conserved element (1083):
gene06433-v1.0-hybrid, gene13451-v1.0-hybrid, gene02604-v1.0-hybrid, gene01920-v1.0-hybrid, gene09354-v1.0-hybrid, gene15221-v1.0-hybrid, gene06556-v1.0-hybrid, gene11316-v1.0-hybrid, gene17591-v1.0-hybrid, gene31808-v1.0-hybrid, gene22304-v1.0-hybrid, gene05491-v1.0-hybrid, gene24646-v1.0-hybrid, gene32298-v1.0-hybrid, gene27505-v1.0-hybrid, gene18466-v1.0-hybrid, gene11761-v1.0-hybrid, gene08006-v1.0-hybrid, gene23946-v1.0-hybrid, gene24381-v1.0-hybrid, gene21311-v1.0-hybrid, gene01929-v1.0-hybrid, gene28187-v1.0-hybrid, gene26528-v1.0-hybrid, gene05752-v1.0-hybrid,
gene02214-v1.0-hybrid, gene29909-v1.0-hybrid, gene28692-v1.0-hybrid, gene27213-v1.0-hybrid, gene05531-v1.0-hybrid, gene11570-v1.0-hybrid, gene16526-v1.0-hybrid, gene18188-v1.0-hybrid, gene20489-v1.0-hybrid, gene05793-v1.0-hybrid, gene18168-v1.0-hybrid, gene14797-v1.0-hybrid, gene09133-v1.0-hybrid, gene22961-v1.0-hybrid, gene28755-v1.0-hybrid, gene08379-v1.0-hybrid, gene11599-v1.0-hybrid, gene04187-v1.0-hybrid, gene05020-v1.0-hybrid, gene20986-v1.0-hybrid, gene17995-v1.0-hybrid, gene09326-v1.0-hybrid, gene00738-v1.0-hybrid, gene14973-v1.0-hybrid, gene26013-v1.0-hybrid,
gene04456-v1.0-hybrid, gene05889-v1.0-hybrid, gene30951-v1.0-hybrid, gene13200-v1.0-hybrid, gene32356-v1.0-hybrid, gene25124-v1.0-hybrid, gene17456-v1.0-hybrid, gene32048-v1.0-hybrid, gene29248-v1.0-hybrid, gene16800-v1.0-hybrid, gene01017-v1.0-hybrid, gene06834-v1.0-hybrid, gene01328-v1.0-hybrid, gene16164-v1.0-hybrid, gene29748-v1.0-hybrid, gene02695-v1.0-hybrid, gene16695-v1.0-hybrid, gene25367-v1.0-hybrid, gene08450-v1.0-hybrid, gene11049-v1.0-hybrid, gene02577-v1.0-hybrid, gene11012-v1.0-hybrid, gene32155-v1.0-hybrid, gene22514-v1.0-hybrid, gene14194-v1.0-hybrid,
gene14141-v1.0-hybrid, gene04389-v1.0-hybrid, gene11256-v1.0-hybrid, gene21117-v1.0-hybrid, gene16600-v1.0-hybrid, gene00733-v1.0-hybrid, gene12168-v1.0-hybrid, gene27886-v1.0-hybrid, gene11862-v1.0-hybrid, gene20545-v1.0-hybrid, gene11788-v1.0-hybrid, gene20873-v1.0-hybrid, gene16984-v1.0-hybrid, gene21676-v1.0-hybrid, gene25984-v1.0-hybrid, gene20154-v1.0-hybrid, gene25799-v1.0-hybrid, gene04420-v1.0-hybrid, gene11861-v1.0-hybrid, gene22841-v1.0-hybrid, gene30181-v1.0-hybrid, gene29218-v1.0-hybrid, gene12069-v1.0-hybrid, gene22670-v1.0-hybrid, gene09663-v1.0-hybrid,
gene05513-v1.0-hybrid, gene27837-v1.0-hybrid, gene32657-v1.0-hybrid, gene17816-v1.0-hybrid, gene26022-v1.0-hybrid, gene28540-v1.0-hybrid, gene06603-v1.0-hybrid, gene28436-v1.0-hybrid, gene13022-v1.0-hybrid, gene21966-v1.0-hybrid, gene20424-v1.0-hybrid, gene20024-v1.0-hybrid, gene27228-v1.0-hybrid, gene05132-v1.0-hybrid, gene12020-v1.0-hybrid, gene22418-v1.0-hybrid, gene18988-v1.0-hybrid, gene26130-v1.0-hybrid, gene11231-v1.0-hybrid, gene25735-v1.0-hybrid, gene27425-v1.0-hybrid, gene13776-v1.0-hybrid, gene02068-v1.0-hybrid, gene31590-v1.0-hybrid, gene21473-v1.0-hybrid,
gene17278-v1.0-hybrid, gene09000-v1.0-hybrid, gene10295-v1.0-hybrid, gene17552-v1.0-hybrid, gene04901-v1.0-hybrid, gene28662-v1.0-hybrid, gene32500-v1.0-hybrid, gene03324-v1.0-hybrid, gene06451-v1.0-hybrid, gene22661-v1.0-hybrid, gene07775-v1.0-hybrid, gene08099-v1.0-hybrid, gene17748-v1.0-hybrid, gene20714-v1.0-hybrid, gene25817-v1.0-hybrid, gene01385-v1.0-hybrid, gene11940-v1.0-hybrid, gene05124-v1.0-hybrid, gene25663-v1.0-hybrid, gene06814-v1.0-hybrid, gene05566-v1.0-hybrid, gene15265-v1.0-hybrid, gene28153-v1.0-hybrid, gene23153-v1.0-hybrid, gene05902-v1.0-hybrid,
gene09648-v1.0-hybrid, gene29767-v1.0-hybrid, gene00290-v1.0-hybrid, gene13157-v1.0-hybrid, gene29260-v1.0-hybrid, gene31684-v1.0-hybrid, gene22591-v1.0-hybrid, gene23485-v1.0-hybrid, gene13540-v1.0-hybrid, gene28844-v1.0-hybrid, gene26171-v1.0-hybrid, gene04870-v1.0-hybrid, gene13300-v1.0-hybrid, gene24321-v1.0-hybrid, gene30742-v1.0-hybrid, gene31431-v1.0-hybrid, gene03853-v1.0-hybrid, gene02554-v1.0-hybrid, gene11705-v1.0-hybrid, gene29293-v1.0-hybrid, gene05567-v1.0-hybrid, gene26972-v1.0-hybrid, gene20658-v1.0-hybrid, gene13919-v1.0-hybrid, gene30921-v1.0-hybrid,
gene26635-v1.0-hybrid, gene32006-v1.0-hybrid, gene14984-v1.0-hybrid, gene03563-v1.0-hybrid, gene16934-v1.0-hybrid, gene25987-v1.0-hybrid, gene27838-v1.0-hybrid, gene07394-v1.0-hybrid, gene15213-v1.0-hybrid, gene12592-v1.0-hybrid, gene19710-v1.0-hybrid, gene01257-v1.0-hybrid, gene16871-v1.0-hybrid, gene25213-v1.0-hybrid, gene30097-v1.0-hybrid, gene26136-v1.0-hybrid, gene23235-v1.0-hybrid, gene07908-v1.0-hybrid, gene28147-v1.0-hybrid, gene11035-v1.0-hybrid, gene03674-v1.0-hybrid, gene08096-v1.0-hybrid, gene06604-v1.0-hybrid, gene23576-v1.0-hybrid, gene07646-v1.0-hybrid
